Hydrogen sulfide biosynthesis in Acanthopleuribacter pedis

Class: Sulfur metabolism. Proteins placed by automatic annotation (unreviewed entries).

Sub-pathway: sulfite from sulfate
Step 1 of 3: sulfate adenylyltransferase (EC 2.7.7.4). Genes: cysN (J3U88_06670, A0A8J7QGH8)
  sulfate + ATP + H(+) = adenosine 5'-phosphosulfate + diphosphate [RHEA:18133]
Step 1 of 3: sulfate adenylyltransferase (EC 2.7.7.4); adenylyl-sulfate kinase (EC 2.7.1.25). Genes: cysN (J3U88_23960, A0A8J7U657)
  sulfate + ATP + H(+) = adenosine 5'-phosphosulfate + diphosphate [RHEA:18133]
  adenosine 5'-phosphosulfate + ATP = 3'-phosphoadenylyl sulfate + ADP + H(+) [RHEA:24152]
Step 2 of 3: adenylyl-sulfate kinase (EC 2.7.1.25). Genes: cysC (J3U88_23970, A0A8J7QA27)
  adenosine 5'-phosphosulfate + ATP = 3'-phosphoadenylyl sulfate + ADP + H(+) [RHEA:24152]
